Organism: Parafrankia colletiae. Proteins placed by automatic annotation (unreviewed entries).

Sub-pathway: L-valine from pyruvate
Step 1 of 4: acetolactate synthase (EC 2.2.1.6). Genes: CC117_09935 (A0A1S1RE04), CC117_09940 (A0A1S1RFI3)
  2 pyruvate + H(+) = (2S)-2-acetolactate + CO2 [RHEA:25249]
Step 2 of 4: ketol-acid reductoisomerase (NADP(+)) (EC 1.1.1.86); ketol-acid reductoisomerase [NAD(P)(+)] (EC 1.1.1.383). Genes: ilvC (CC117_09945, A0A1S1RAX9)
  (2R)-2,3-dihydroxy-3-methylbutanoate + NADP(+) = (2S)-2-acetolactate + NADPH + H(+) [RHEA:22068]
  (2R,3R)-2,3-dihydroxy-3-methylpentanoate + NADP(+) = (S)-2-ethyl-2-hydroxy-3-oxobutanoate + NADPH + H(+) [RHEA:13493]
Step 3 of 4: dihydroxy-acid dehydratase (EC 4.2.1.9). Genes: ilvD (CC117_15385, A0A1S1QZC1)
  (2R)-2,3-dihydroxy-3-methylbutanoate = 3-methyl-2-oxobutanoate + H2O [RHEA:24809]
  (2R,3R)-2,3-dihydroxy-3-methylpentanoate = (S)-3-methyl-2-oxopentanoate + H2O [RHEA:27694]
Step 4 of 4: branched-chain-amino-acid transaminase (EC 2.6.1.42). Genes: ilvE (CC117_09980, A0A1S1RE26)
  L-isoleucine + 2-oxoglutarate = (S)-3-methyl-2-oxopentanoate + L-glutamate [RHEA:24801]
  L-leucine + 2-oxoglutarate = 4-methyl-2-oxopentanoate + L-glutamate [RHEA:18321]
  L-valine + 2-oxoglutarate = 3-methyl-2-oxobutanoate + L-glutamate [RHEA:24813]

Pathway: L-valine biosynthesis (amino-acid biosynthesis) in Parafrankia colletiae.
